MapMan bin: RNA biosynthesis > RNA polymerase II-dependent transcription > transcription initiation > TFIIh basal transcription factor complex > core module > component RAD3/XPD
Species: Quercus lobata
Database: MapMan bin assignment (PLAZA 5.0)
Identifier: 15.3.3.5.1.1
Parent bin: RNA biosynthesis > RNA polymerase II-dependent transcription > transcription initiation > TFIIh basal transcription factor complex > core module

Genes assigned to this bin (2):
- QL07p005503
- UVH6 (RAD3-like DNA-binding helicase protein)
